Organism: Canis familiaris

Inferred computationally, by protein orthology, from the curated human pathway; names of forms and residue numbers follow that pathway's proteins.

Steps in order:

1. Caspase cleavage of DCC
Equation: DCC [plasma membrane] => DCC(1291-1447) [cytosol] + DCC(26-1290) [plasma membrane]
Catalysed by: Caspase-3 [cytosol], aspartic-type endopeptidase activity (EC 3.4.23.-)
Where:
  Caspase-3 = complex of 2 CASP3(29-175):CASP3(176-277)
  CASP3(29-175):CASP3(176-277) = complex of CASP3(29-175), CASP3(176-277)
PMID: 11248093, 15310786, 9796814, 16158190
Followed by: step 2

2. DCC interacts with DIP13alpha
Equation: APPL1 [endosome membrane] + DCC(26-1290) [plasma membrane] => DCC:DIP13alpha [plasma membrane]
Where:
  DCC:DIP13alpha = complex of APPL1, DCC(26-1290)
PMID: 12011067, 11248093
Followed by: step 3

3. Caspase-9 binds DCC:DIP13alpha complex
Equation: DCC:DIP13alpha [plasma membrane] + Cleaved Caspase-9 [cytosol] => DCC:DIP13alpha:Caspase-9 [plasma membrane]
Where:
  Cleaved Caspase-9 = complex of CASP9(?-315), CASP9(331-416)
  DCC:DIP13alpha:Caspase-9 = complex of DCC:DIP13alpha, Cleaved Caspase-9
PMID: 12011067, 11248093
Followed by: step 4

4. Activation of caspase-3
Equation: ATP + CASP3(1-277) dimer => Caspase-3 + ADP
Compartment: cytosol
Catalysed by: DCC:DIP13alpha:Caspase-9 [plasma membrane], cysteine-type endopeptidase activity (active unit: Cleaved Caspase-9) (EC 3.4.22.-)
Where:
  CASP3(1-277) dimer = complex of 2 CASP3(1-277)
PMID: 12011067, 15573119
Leads on, in another pathway, to: Caspase-mediated cleavage of vimentin at DSVD (85); Caspase mediated cleavage of alpha-II-Fodrin; Caspase-mediated cleavage of PKC theta; Caspase-mediated cleavage of GAS2; Caspase-mediated cleavage of Desmoglein 3; Caspase-mediated cleavage of E-Cadherin; Caspase-mediated cleavage of gelsolin; Caspase-mediated cleavage of Desmoglein 1; CASP3 cleaves GSDME; Caspase-mediated cleavage of alpha adducin; Caspase-mediated cleavage of Etk; Caspase mediated cleavage of APC; Caspase-mediated cleavage of Rock-1; Caspase-mediated cleavage of MASK; Caspase-mediated cleavage of Desmoglein 2; Caspase-mediated cleavage of Tau; Caspase-mediated cleavage of Acinus; Caspase mediated cleavage of beta-catenin; Caspase mediated cleavage of HIP-55; Translocation of caspase-3 to the nucleus; Caspase mediated cleavage of C-IAP1; Caspase 3-mediated cleavage of PKC delta

Genes (4): APPL1, CASP3, CASP9, DCC

Pathway: Ligand-independent caspase activation via DCC
Reactome R-CFA-418889; GO: extrinsic apoptotic signaling pathway in absence of ligand (GO:0097192)

Part of: Caspase activation via extrinsic apoptotic signalling pathway

PMID: 12011067, 15310786, 10348349, 12598906